Aminoacyl-tRNA synthetases in Kurthia zopfii NCTC404

Genome GCF_900637935.1 (Bacilli); 22 of 26 orthologous groups present.

- AlaS, Alanyl-tRNA synthetase (COG0013; EC 6.1.1.7): EL223_RS12275 (WP_126344149.1, 884 aa)
  tRNA(Ala) + L-alanine + ATP = L-alanyl-tRNA(Ala) + AMP + diphosphate
- AsnS, Aspartyl/asparaginyl-tRNA synthetase (COG0017; EC 6.1.1.22): EL223_RS08425 (WP_126343348.1, 431 aa)
  tRNA(Asn) + L-asparagine + ATP = L-asparaginyl-tRNA(Asn) + AMP + diphosphate + H(+)
- ArgS, Arginyl-tRNA synthetase (COG0018; EC 6.1.1.19): EL223_RS02440 (WP_109349686.1, 555 aa)
  tRNA(Arg) + L-arginine + ATP = L-arginyl-tRNA(Arg) + AMP + diphosphate
- AspS, Aspartyl-tRNA synthetase (COG0173; EC 6.1.1.12): EL223_RS12405 (WP_126344182.1, 595 aa)
  tRNA(Asp) + L-aspartate + ATP = L-aspartyl-tRNA(Asp) + AMP + diphosphate
- CysS, Cysteinyl-tRNA synthetase (COG0215; EC 6.1.1.16): EL223_RS04255 (WP_126342519.1, 466 aa)
  tRNA(Cys) + L-cysteine + ATP = L-cysteinyl-tRNA(Cys) + AMP + diphosphate
- GatA, Asp-tRNAAsn/Glu-tRNAGln amidotransferase A subunit or related amidase (COG0154; EC 6.3.5.7): EL223_RS06145 (WP_109350318.1, 486 aa)
  L-glutamyl-tRNA(Gln) + L-glutamine + ATP + H2O = L-glutaminyl-tRNA(Gln) + L-glutamate + ADP + phosphate + H(+)
- GatB, Asp-tRNAAsn/Glu-tRNAGln amidotransferase B subunit (COG0064): EL223_RS06150 (WP_109350317.1, 476 aa)
- GatC, Asp-tRNAAsn/Glu-tRNAGln amidotransferase C subunit (COG0721): EL223_RS06140 (WP_109350319.1, 97 aa)
- GRS1, Glycyl-tRNA synthetase (COG0423; EC 6.1.1.14): EL223_RS11945 (WP_126344097.1, 461 aa)
  tRNA(Gly) + glycine + ATP = glycyl-tRNA(Gly) + AMP + diphosphate
- HisS, Histidyl-tRNA synthetase (COG0124; EC 6.1.1.21): EL223_RS12410 (WP_109348296.1, 422 aa)
  tRNA(His) + L-histidine + ATP = L-histidyl-tRNA(His) + AMP + diphosphate + H(+)
- IleS, Isoleucyl-tRNA synthetase (COG0060; EC 6.1.1.5): EL223_RS00660 (WP_109349170.1, 923 aa)
  tRNA(Ile) + L-isoleucine + ATP = L-isoleucyl-tRNA(Ile) + AMP + diphosphate
- LeuS, Leucyl-tRNA synthetase (COG0495; EC 6.1.1.4): EL223_RS13970 (WP_126344472.1, 805 aa)
  tRNA(Leu) + L-leucine + ATP = L-leucyl-tRNA(Leu) + AMP + diphosphate
- LysU, Lysyl-tRNA synthetase (class II) (COG1190; EC 6.1.1.6): EL223_RS03335 (WP_109350081.1, 496 aa)
  tRNA(Lys) + L-lysine + ATP = L-lysyl-tRNA(Lys) + AMP + diphosphate
- MetG, Methionyl-tRNA synthetase (COG0143; EC 6.1.1.10): EL223_RS03540 (WP_126342416.1, 653 aa)
  tRNA(Met) + L-methionine + ATP = L-methionyl-tRNA(Met) + AMP + diphosphate
- PheS, Phenylalanyl-tRNA synthetase alpha subunit (COG0016; EC 6.1.1.20): EL223_RS09895 (WP_126344722.1, 345 aa)
  tRNA(Phe) + L-phenylalanine + ATP = L-phenylalanyl-tRNA(Phe) + AMP + diphosphate + H(+)
- PheT, Phenylalanyl-tRNA synthetase beta subunit (COG0072; EC 6.1.1.20): EL223_RS09900 (WP_126343709.1, 802 aa)
  tRNA(Phe) + L-phenylalanine + ATP = L-phenylalanyl-tRNA(Phe) + AMP + diphosphate + H(+)
- ProS, Prolyl-tRNA synthetase (COG0442; EC 6.1.1.15): EL223_RS00105 (WP_109349252.1, 566 aa)
  tRNA(Pro) + L-proline + ATP = L-prolyl-tRNA(Pro) + AMP + diphosphate
- SerS, Seryl-tRNA synthetase (COG0172; EC 6.1.1.11): EL223_RS03675 (WP_126342430.1, 425 aa)
  (1) tRNA(Ser) + L-serine + ATP = L-seryl-tRNA(Ser) + AMP + diphosphate + H(+). (2) tRNA(Sec) + L-serine + ATP = L-seryl-tRNA(Sec) + AMP + diphosphate + H(+)
- TrpS, Tryptophanyl-tRNA synthetase (COG0180; EC 6.1.1.2): EL223_RS01400 (WP_109350391.1, 334 aa)
  tRNA(Trp) + L-tryptophan + ATP = L-tryptophyl-tRNA(Trp) + AMP + diphosphate + H(+)
- TyrS, Tyrosyl-tRNA synthetase (COG0162; EC 6.1.1.1): EL223_RS13760 (WP_115329394.1, 422 aa)
  tRNA(Tyr) + L-tyrosine + ATP = L-tyrosyl-tRNA(Tyr) + AMP + diphosphate + H(+)
- ThrS, Threonyl-tRNA synthetase (COG0441; EC 6.1.1.3): EL223_RS09800 (WP_126343697.1, 644 aa)
  tRNA(Thr) + L-threonine + ATP = L-threonyl-tRNA(Thr) + AMP + diphosphate + H(+)
- ValS, Valyl-tRNA synthetase (COG0525; EC 6.1.1.9): EL223_RS12680 (WP_109348245.1, 882 aa)
  tRNA(Val) + L-valine + ATP = L-valyl-tRNA(Val) + AMP + diphosphate
Not found in this genome: GlyS (COG0751), GlyQ (COG0752), LysS (COG1384), SepRS (COG2024)
